Pathway: Sphingolipid metabolism - Enterococcus faecalis D32
KEGG pathway efd00600
Organism: Enterococcus faecalis D32 (Prokaryotes > Bacteria > Bacilli > Enterococcus)
Projected from a reference pathway through KEGG orthologs, so not all of it need apply to this organism.
Class: Metabolism > Lipid metabolism

Reactions:
- Gangliotriaosylceramide-II3 sulfate => Lactosylceramide sulfate. Gangliotriaosylceramide-II3 sulfate + H2O <=> Lactosylceramide sulfate + N-Acetyl-D-galactosamine (R12963, EC 3.2.1.52). Catalysed by hexosaminidase: EFD32_0106.
- Globoside => alpha-D-Galactosyl-(1->4)-beta-D-galactosyl-(1->4)-beta-D-glucosyl-(1<->1)-ceramide. alpha-D-Galactosyl-(1->4)-beta-D-galactosyl-(1->4)-beta-D-glucosyl-(1<->1)-ceramide + N-Acetyl-D-galactosamine <=> Globoside + H2O (R04184, EC 3.2.1.52). Catalysed by hexosaminidase: EFD32_0106.
- N-Acetyl-D-galactosaminyl-(N-acetylneuraminyl)-D-galactosyl-D-glucosylceramide => GM3. N-Acetyl-D-galactosaminyl-(N-acetylneuraminyl)-D-galactosyl-D-glucosylceramide + H2O <=> GM3 + N-Acetyl-D-galactosamine (R04586, EC 3.2.1.52). Catalysed by hexosaminidase: EFD32_0106.
- GA2 => Lactosylceramide. GA2 + H2O <=> Lactosylceramide + N-Acetyl-D-galactosamine (R03492, EC 3.2.1.52). Catalysed by hexosaminidase: EFD32_0106.
